Organism: Methanolacinia petrolearia DSM 11571. Proteins placed by automatic annotation (unreviewed entries).

Sub-pathway: methane from methyl-coenzyme M
Step 1 of 1: coenzyme-B sulfoethylthiotransferase (EC 2.8.4.1). Genes: Mpet_2415 (E1RDX4), Mpet_2416 (E1RDX5), Mpet_2419 (E1RDX8), Mpet_1991 (E1RJD5), Mpet_1992 (E1RJD6), Mpet_1993 (E1RJD7)
  coenzyme B + methyl-coenzyme M = coenzyme M-coenzyme B heterodisulfide + methane [RHEA:12532]

Pathway: methyl-coenzyme M reduction (one-carbon metabolism) in Methanolacinia petrolearia DSM 11571.
